# Valine, leucine and isoleucine degradation - Pandoraea sp. NE5
KEGG pathway pann00280
Organism: Pandoraea sp. NE5 (Prokaryotes > Bacteria > Betaproteobacteria > Pandoraea)
Derived from the reference map by orthology, which does not show that the pathway is active here.
Class: Metabolism > Amino acid metabolism

Leucine degradation, leucine => acetoacetate + acetyl-CoA (module M00036, partly present)
1. L-Leucine <=> 4-Methyl-2-oxopentanoate. L-Leucine + 2-Oxoglutarate <=> 4-Methyl-2-oxopentanoate + L-Glutamate (R01090, EC 2.6.1.42). Catalysed by branched-chain amino acid aminotransferase: ilvE (PanNE5_07800).
2. 4-Methyl-2-oxopentanoate + Enzyme N6-(lipoyl)lysine => [Dihydrolipoyllysine-residue (2-methylpropanoyl)transferase] S-(3-methylbutanoyl)dihydrolipoyllysine. Reaction R07601 then R07602. No gene is listed for this step.
3. [Dihydrolipoyllysine-residue (2-methylpropanoyl)transferase] S-(3-methylbutanoyl)dihydrolipoyllysine => 3-Methylbutanoyl-CoA + Enzyme N6-(dihydrolipoyl)lysine. Reaction R04097. No gene is listed for this step.
4. Enzyme N6-(dihydrolipoyl)lysine => Enzyme N6-(lipoyl)lysine. Enzyme N6-(dihydrolipoyl)lysine + NAD+ <=> Enzyme N6-(lipoyl)lysine + NADH + H+ (R07618, EC 1.8.1.4). Catalysed by dihydrolipoyl dehydrogenase: odhL (PanNE5_33410), PanNE5_40870.
5. From the product of step 3: 3-Methylbutanoyl-CoA => 3-Methylcrotonyl-CoA. 3-Methylbutanoyl-CoA + FAD <=> 3-Methylcrotonyl-CoA + FADH2 (R04095, EC 1.3.8.4, 1.3.8.7). Catalysed by acyl-CoA dehydrogenase: PanNE5_42070; isovaleryl-CoA dehydrogenase: PanNE5_09780.
6. 3-Methylcrotonyl-CoA => 3-Methylglutaconyl-CoA. ATP + 3-Methylcrotonyl-CoA + HCO3- <=> ADP + Orthophosphate + 3-Methylglutaconyl-CoA (R04138, EC 6.4.1.4). Catalysed by 3-methylcrotonyl-CoA carboxylase alpha subunit: PanNE5_09910; 3-methylcrotonyl-CoA carboxylase beta subunit: PanNE5_09850.
7. 3-Methylglutaconyl-CoA <=> (S)-3-Hydroxy-3-methylglutaryl-CoA. (S)-3-Hydroxy-3-methylglutaryl-CoA <=> 3-Methylglutaconyl-CoA + H2O (R02085, EC 4.2.1.18). Catalysed by methylglutaconyl-CoA hydratase: PanNE5_09860.
8. (S)-3-Hydroxy-3-methylglutaryl-CoA => Acetoacetate. (S)-3-Hydroxy-3-methylglutaryl-CoA <=> Acetyl-CoA + Acetoacetate (R01360, EC 4.1.3.4). Catalysed by hydroxymethylglutaryl-CoA lyase: hmgCl (PanNE5_00180), PanNE5_09990.

Further reactions
- (S)-2-Methylbutanoyl-CoA => 2-Methylbut-2-enoyl-CoA. (S)-2-Methylbutanoyl-CoA + Acceptor <=> 2-Methylbut-2-enoyl-CoA + Reduced acceptor (R03172, EC 1.3.8.7). Catalysed by acyl-CoA dehydrogenase: PanNE5_42070.
- 2-Methylbut-2-enoyl-CoA => (2S,3S)-3-Hydroxy-2-methylbutanoyl-CoA. (2S,3S)-3-Hydroxy-2-methylbutanoyl-CoA <=> 2-Methylbut-2-enoyl-CoA + H2O (R04204, EC 4.2.1.17). Catalysed by enoyl-CoA hydratase: paaF (PanNE5_19600).
- 2-Methylacetoacetyl-CoA => Propanoyl-CoA + Acetyl-CoA. Propanoyl-CoA + Acetyl-CoA <=> CoA + 2-Methylacetoacetyl-CoA (R00927, EC 2.3.1.16). Catalysed by acetyl-CoA acyltransferase: PanNE5_05990.
- Acetyl-CoA <=> Acetoacetyl-CoA. 2 Acetyl-CoA <=> CoA + Acetoacetyl-CoA (R00238, EC 2.3.1.16, 2.3.1.9). Catalysed by acetyl-CoA C-acetyltransferase: fadA (PanNE5_09810), PanNE5_13890, PanNE5_25310, PanNE5_31870, thlA (PanNE5_32010), phbA (PanNE5_33760), PanNE5_33810, PanNE5_34330, PanNE5_43680; acetyl-CoA acyltransferase: PanNE5_05990.
- 2-Methylpropanoyl-CoA => 2-Methylprop-2-enoyl-CoA. 2-Methylpropanoyl-CoA + Acceptor <=> 2-Methylprop-2-enoyl-CoA + Reduced acceptor (R02661, EC 1.3.8.7). Catalysed by acyl-CoA dehydrogenase: PanNE5_42070.
- 2-Methylprop-2-enoyl-CoA => (S)-3-Hydroxyisobutyryl-CoA. 2-Methylprop-2-enoyl-CoA + H2O <=> (S)-3-Hydroxyisobutyryl-CoA (R04224, EC 4.2.1.17). Catalysed by enoyl-CoA hydratase: paaF.
- (S)-3-Hydroxyisobutyrate <=> (S)-Methylmalonate semialdehyde. (S)-3-Hydroxyisobutyrate + NAD+ <=> (S)-Methylmalonate semialdehyde + NADH + H+ (R05066, EC 1.1.1.31). Catalysed by 3-hydroxyisobutyrate dehydrogenase: mmsB (PanNE5_21680), PanNE5_27960.
- (S)-Methylmalonate semialdehyde => Methylmalonate. (S)-Methylmalonate semialdehyde + NAD+ + H2O <=> Methylmalonate + NADH + H+ (R03869, EC 1.2.1.3). Catalysed by aldehyde dehydrogenase (NAD+): PanNE5_00890, PanNE5_01810, PanNE5_27970, PanNE5_37000, aldA (PanNE5_38600).
- Methylmalonate => (R)-Methylmalonyl-CoA. Methylmalonate + CoA + ATP <=> (R)-Methylmalonyl-CoA + AMP + Diphosphate (R03383, EC 6.2.1.-). Catalysed by malonyl-CoA/methylmalonyl-CoA synthetase: PanNE5_02610.
- 3-Methylcrotonyl-CoA <=> 3-Hydroxyisovaleryl-CoA. 3-Hydroxyisovaleryl-CoA <=> 3-Methylcrotonyl-CoA + H2O (R04137, EC 4.2.1.17). Catalysed by enoyl-CoA hydratase: paaF.
- Acetoacetate <=> Acetoacetyl-CoA. Succinyl-CoA + Acetoacetate <=> Succinate + Acetoacetyl-CoA (R00410, EC 2.8.3.5). Catalysed by 3-oxoacid CoA-transferase subunit A: PanNE5_32820; 3-oxoacid CoA-transferase subunit B: PanNE5_32830.
- L-Valine <=> 3-Methyl-2-oxobutanoic acid. L-Valine + 2-Oxoglutarate <=> 3-Methyl-2-oxobutanoic acid + L-Glutamate (R01214, EC 2.6.1.42). Catalysed by branched-chain amino acid aminotransferase: ilvE.
- 2-Methyl-3-oxopropanoate => Propanoyl-CoA. 2-Methyl-3-oxopropanoate + CoA + NAD+ <=> Propanoyl-CoA + CO2 + NADH + H+ (R00922, EC 1.2.1.27). Catalysed by malonate-semialdehyde dehydrogenase (acetylating) / methylmalonate-semialdehyde dehydrogenase: mmsA-1_1 (PanNE5_10840), mmsA-1_2 (PanNE5_14740), PanNE5_21670.
- L-Isoleucine <=> (S)-3-Methyl-2-oxopentanoic acid. L-Isoleucine + 2-Oxoglutarate <=> (S)-3-Methyl-2-oxopentanoic acid + L-Glutamate (R02199, EC 2.6.1.42). Catalysed by branched-chain amino acid aminotransferase: ilvE.
- L-3-Aminoisobutanoate <=> (S)-Methylmalonate semialdehyde. L-Alanine + (S)-Methylmalonate semialdehyde <=> Pyruvate + L-3-Aminoisobutanoate (R04187, EC 2.6.1.18). Catalysed by beta-alanine--pyruvate transaminase: PanNE5_10850.
